AGORA2 Bacillus sp 7 6 55CFAA CT2, a genome-scale metabolic model of Bacillus sp 7 6 55CFAA CT2: subsystems with one or two reactions

Benzoate degradation
- 2-Hydroxymuconate <-> 4-Oxalocrotonate in the cytosol. 4-oxalocrotonate tautomerase (EC 5.3.2.6), encoded by HMPREF1014_RS21265.

Carbon fixation pathways in prokaryotes
- 3-hydroxypropanoyl-CoA(4-) <-> H2O + acryloyl-CoA(4-) in the cytosol. 3-Hydroxypropionyl-CoA hydro-lyase, encoded by HMPREF1014_RS01860.

Aminobenzoate degradation
- 4-nitrophenyl phosphate(2-) + H2O -> H+ + phosphate + 4-Hydroxynitrobenzene, p-Nitrophenol in the cytosol. 4-Nitrophenyl phosphate phosphohydrolase (EC 3.1.3.1, 3.1.3.2, 3.1.3.41), encoded by HMPREF1014_RS14920 or HMPREF1014_RS02670.
- Benzamide + H2O -> benzoate + Ammonium in the cytosol. Acylamide aminohydrolase (EC 3.5.1.4), encoded by HMPREF1014_RS04270.

Pentose and glucuronate interconversions
- L-arabinitol + NADP+ <-> L-arabinose + H+ + NADPH in the cytosol. L-arabinitol:NADP oxidoreductase (EC 1.1.1.21), encoded by HMPREF1014_RS26790 or HMPREF1014_RS22735 or HMPREF1014_RS03940.
- H2O + 2 NAD+ + UDPglucose <-> 3 H+ + 2 NADH + UDP-D-glucuronate in the cytosol. UDPglucoseNAD+ oxidoreductase (EC 1.1.1.22), no gene assigned.

Phosphonate and phosphinate metabolism
- (2-Aminoethyl)phosphonate + Pyruvate -> L-alanine + Phosphonoacetaldehyde in the cytosol. 2 aminoethylphosphonate pyruvate transaminase (EC 2.6.1.37), encoded by HMPREF1014_RS18565.

Glutathione metabolism
- L-cysteinylglycine + H2O -> L-cysteine + Glycine in the cytosol. Alanyl Aminopeptidase (Cys-Gly) (EC 3.4.11.1, 3.4.11.2, 3.4.11.23, 3.4.13.-, 3.4.13.18), encoded by (HMPREF1014_RS19775 or HMPREF1014_RS21365 or HMPREF1014_RS28250) or HMPREF1014_RS23460 or (HMPREF1014_RS05080 or HMPREF1014_RS03415) or HMPREF1014_RS12115.
- L-cysteinylglycine + L-glutamate -> Reduced glutathione + H2O in the cytosol. Gamma-glutamyltransferase (EC 2.3.2.2), no gene assigned.

Nucleotide sugar metabolism
- dTTP + D-Glucose 1-phosphate + H+ -> dTDP-glucose(2-) + Diphosphate in the cytosol. Glucose-1-Phosphate Thymidylyltransferase (EC 2.7.7.24), encoded by HMPREF1014_RS24365 or HMPREF1014_RS18065.
- dTDP-glucose(2-) -> dTDP-4-dehydro-6-deoxy-alpha-D-glucose(2-) + H2O in the cytosol. DTDPglucose 4, 6-Dehydratase (EC 4.2.1.46), encoded by HMPREF1014_RS25505 or HMPREF1014_RS24375 or HMPREF1014_RS18075.

tRNA Charging
- L-Glutamyl-tRNA(Glu) + H+ + NADPH -> L-Glutamate 1-semialdehyde + NADP+ + tRNA (Glu) in the cytosol. glutamyl-tRNA reductase (EC 1.2.1.70), encoded by HMPREF1014_RS02080.
- ATP + L-glutamate + tRNA (Glu) -> AMP + L-Glutamyl-tRNA(Glu) + Diphosphate in the cytosol. Glutamyl-tRNA synthetase (EC 6.1.1.17), encoded by HMPREF1014_RS28025.

Lipopolysaccharide biosynthesis
- D-Glycero-D-manno-heptose 1,7-bisphosphate + H2O -> D-Glycero-D-manno-heptose 1-phosphate + phosphate in the cytosol. D-glycero-D-manno-heptose 1,7-bisphosphate phosphatase (EC 3.1.3.82, 3.1.3.83), encoded by HMPREF1014_RS10995.
- dTDP-4-dehydro-6-deoxy-L-mannose(2-) + H+ + NADPH <-> dTDP-L-rhamnose + NADP+ in the cytosol. dTDP-4-dehydrorhamnose reductase, reversible (EC 1.1.1.133), encoded by HMPREF1014_RS18080 or HMPREF1014_RS24380.

Ascorbate and aldarate metabolism
- L-ascorbate + H+ <-> L-xylo-Hexulonolactone in the cytosol. L-gulono-1,4-lactone oxidase (EC 1.1.3.8), encoded by HMPREF1014_RS26430.
- L-gulono-1,4-lactone + O2 -> Hydrogen peroxide + L-xylo-Hexulonolactone in the cytosol. L-gulono-1,4-lactone oxidase (EC 1.1.3.8), encoded by HMPREF1014_RS26430.

Miscellaneous
- CO2 + H2O <-> H+ + Bicarbonate in the cytosol. Carboxylic Acid Dissociation (EC 4.2.1.1), encoded by HMPREF1014_RS08850 or HMPREF1014_RS00460.

Biosynthesis of siderophore group nonribosomal peptides
- H2O + Isochorismate -> 2,3-Dihydro-2,3-dihydroxybenzoate + Pyruvate in the cytosol. isochorismatase (EC 3.3.2.1), encoded by HMPREF1014_RS14725 or HMPREF1014_RS03115 or HMPREF1014_RS24775 or HMPREF1014_RS14730 or HMPREF1014_RS19910.
- Isochorismate -> Pyruvate + Salicylic acid, o-Hydroxybenzoic acid in the cytosol. Isochorismate pyruvate-lyase (salicylate-forming) (EC 4.1.99.-), encoded by HMPREF1014_RS12315.

Squalene and cholesterol synthesis
- Isopentenyl diphosphate <-> Dimethylallyl diphosphate in the cytosol. Isopentenyl-Diphosphate D-Isomerase (EC 5.3.3.2), encoded by HMPREF1014_RS19445.

Nitrogen metabolism
- NADH + 2 Nitric oxide + 2 O2 -> H+ + NAD+ + 2 Nitrate in the cytosol. nitric oxide dioxygenase (EC 1.14.12.17), encoded by HMPREF1014_RS19185.
- NADPH + 2 Nitric oxide + 2 O2 -> H+ + NADP+ + 2 Nitrate in the cytosol. nitric oxide dioxygenase (EC 1.14.12.17), encoded by HMPREF1014_RS19185.

Naphthalene degradation
- 2-Methylnaphthalene + Fumarate -> Naphthyl-2-methyl-succinic acid in the cytosol. Spore photoproduct lyase (EC 4.1.99.-), encoded by HMPREF1014_RS12315.
- Naphthyl-2-methyl-succinic acid + Succinyl-CoA <-> Naphthyl-2-methyl-succinyl-CoA + Succinate in the cytosol. Acetyl-CoA:acetoacetyl-CoA transferase, alpha subunit (EC 2.8.3.8) (EC 2.8.3.-), encoded by HMPREF1014_RS11305 and HMPREF1014_RS11310.

Aminophosphonate metabolism
- H2O + Phosphonoacetaldehyde -> Acetaldehyde + phosphate in the cytosol. phosphonoacetaldehyde hydrolase (EC 3.11.1.1), encoded by HMPREF1014_RS18560.

Oxidative phosphorylation
- H2O + Diphosphate -> H+ + 2 phosphate in the cytosol. Inorganic Diphosphatase (EC 3.6.1.1), encoded by HMPREF1014_RS14085.

Lipoate metabolism
- ATP + Lipoate <-> lipoyl-AMP(1-) + Diphosphate in the cytosol. RE1944 (EC 2.3.1.65), encoded by HMPREF1014_RS17490.

Methane metabolism
- S-(hydroxymethyl)glutathione(1-) + NADP+ <-> S-formylglutathionate(1-) + H+ + NADPH in the cytosol. S-(hydroxymethyl)glutathione:NADP+ oxidoreductase (EC 1.1.1.284), encoded by HMPREF1014_RS15505.

Plant polysaccharide degradation
- H2O + Sucrose -> D-Fructose + D-glucose in the cytosol. sucrose hydrolyzing enzyme (EC 3.2.1.26), encoded by HMPREF1014_RS04375.

Others
- H2O + Peptide-L-methionine + Oxidized thioredoxin <-> Peptide-L-methionine (R)-S-oxide + Reduced thioredoxin in the cytosol. Peptide-methionine thioredoxin-disulfide S-oxidoreductase, encoded by HMPREF1014_RS20975.

Bile acid synthesis
- ATP + Ammonium + Xanthosine 5-phosphate -> AMP + GMP + 2 H+ + Diphosphate in the cytosol. Xanthosine-5-Phosphate:Ammonia Ligase (AMP-Forming) (EC 6.3.4.1), no gene assigned.